Organism: Oceanimonas doudoroffii. Proteins placed by automatic annotation (unreviewed entries).

Member: cysteine desulfurase (EC 2.8.1.7). Genes: iscS (B6S08_10020, A0A233REH3)
  (sulfur carrier)-H + L-cysteine = (sulfur carrier)-SH + L-alanine [RHEA:43892]

Pathway: iron-sulfur cluster biosynthesis (cofactor biosynthesis) in Oceanimonas doudoroffii.
